Phosphotransferase system (PTS) - Polynucleobacter wuianus
KEGG pathway pwu02060
Organism: Polynucleobacter wuianus (Prokaryotes > Bacteria > Betaproteobacteria > Polynucleobacter)
Projected from a reference pathway through KEGG orthologs, so not all of it need apply to this organism.
Class: Environmental Information Processing > Membrane transport

The phosphoenolpyruvate (PEP)-dependent phosphotransferase system (PTS) is a major mechanism used by bacteria for uptake of carbohydrates, particularly hexoses, hexitols, and disaccharides, where the source of energy is from PEP. The PTS consists of two general components, enzyme I (EI) and histidine phosphocarrier protein (HPr), and of membrane-bound sugar specific permeases (enzymes II). Each enzyme II (EII) complex consists of one or two hydrophobic integral membrane domains (domains C and D) and two hydrophilic domains (domains A and B). EII complexes may exist as distinct proteins or as a single multidomain protein. The PTS catalyzes the uptake of carbohydrates and their conversion into their respective phosphoesters during transport. There are four successive phosphoryl transfers in the PTS. Initial autophosphorylation of EI, using PEP as a substrate, is followed by transfer of the phosphoryl group from EI to HPr. EIIA catalyzes the self-phosphoryl transfer from HPr after which the phosphoryl group is transferred to histidine or cysteine residues of EIIB. The sugar is transported through the membrane-bound EIIC and is phosphorylated by the appropriate sugar-specific EIIB.

Interactions and regulation (reference wiring, genes placed by orthology):
Key: -> activation, -| inhibition, => induced expression, =| repressed expression, --- binding, -+- dissociation, ..> indirect effect, -/- lost interaction, ... state change.
A8O14_10870 [ptsI] -> A8O14_10875 [ptsH] (phosphorylation)
A8O14_10875 [ptsH] -> A8O14_10880 [manXa] (phosphorylation)
A8O14_10880 [manXa] is linked to D-Mannose 6-phosphate (relation type not given)
D-Mannose is linked to A8O14_10880 [manXa] (relation type not given)
Nitrogen is linked to A8O14_10675 [ptsN] (relation type not given)

Genes:
A8O14_10870: phosphoenolpyruvate--protein phosphotransferase [K08483; EC 2.7.3.9]
A8O14_10875: phosphocarrier protein HPr [K02784]
A8O14_10880: PTS fructose transporter subunit IIA [K02793; EC 2.7.1.191]
A8O14_10675: PTS sugar transporter subunit IIA [K02806; EC 2.7.1.-]
